Organism: Epichloe festucae Fl1. Proteins placed by automatic annotation (unreviewed entries).

Sub-pathway: acetoacetate and fumarate from L-phenylalanine
Step 6 of 6: fumarylacetoacetase (EC 3.7.1.2). Genes: C2857_005026 (A0A7S9KPD1)
  4-fumarylacetoacetate + H2O = acetoacetate + fumarate + H(+) [RHEA:10244]

Not placed at a step:
Other members. Genes: C2857_005668 (A0A7S9KL35), C2857_006372 (A0A7S9PSN5)

Pathway: L-phenylalanine degradation (amino-acid degradation) in Epichloe festucae Fl1.
